One subsystem of EMBL GEMs Granulosicoccus antarcticus IMCC3135, a genome-scale metabolic model of Granulosicoccus antarcticus IMCC3135: 3 reactions and 6 genes.
The model file names no subsystems; reactions are grouped by the subsystem or pathway that their identifiers have in BiGG, VMH, KEGG or MetaCyc, so a group may be only a fragment of its pathway.

1. Amidase, EC 3.5.1.4
   H2O + Acetamide => Acetate + Ammonium  (cytosol)
   Genes: WP_088918516.1

2. Choline dehydrogenase, EC 1.1.1.1
   Choline + NAD+ => Betaine aldehyde + H+ + NADH  (cytosol)
   Genes: WP_088916718.1 or WP_088919686.1 or WP_088920319.1

3. G glutamyltransferase, EC 2.3.2.2
   L-Alanine + Reduced glutathione => Cys-Gly + 5 L Glutamyl L alanine  (cytosol)
   Genes: WP_088916156.1 and WP_088918912.1

Subsystem: Other Amino Acid Metabolism